Lelliottia_amnigena_S34_bc34_testmultiplegenomes (TheMEMOLab/SalmonMicrobialGenomeAtlas_SMGA): Nitrogen metabolism
Organism: Lelliottia amnigena
6 reactions and 12 genes.
The model file names no subsystems; reactions are grouped by the subsystem or pathway that their identifiers have in BiGG, VMH, KEGG or MetaCyc, so a group may be only a fragment of its pathway.

- H+ + Bicarbonate ⇌ H2O + CO2 in the cytosol. carbonate hydro lyase carbon dioxide forming (EC 4.2.1.1), encoded by (Lelliottia_amnigena_S34_bc34__testmultiplegenomes.RAST.CDS.1112 or Lelliottia_amnigena_S34_bc34__testmultiplegenomes.RAST.CDS.5717) or Lelliottia_amnigena_S34_bc34__testmultiplegenomes.RAST.CDS.4201.
- H2O + Ammonium + NAD+ ⇌ 2 H+ + NADH + hdxlamn in the cytosol. ammonia NAD plus oxidoreductase (EC 1.7.1.10, 1.7.99.1), encoded by Lelliottia_amnigena_S34_bc34__testmultiplegenomes.RAST.CDS.509.
- 5 H+ + 3 NADH + Nitrite → 2 H2O + Ammonium + 3 NAD+ in the cytosol. NIRBD RXNc (EC 1.6.6.-, 1.7.1.15, 1.7.1.4), encoded by (Lelliottia_amnigena_S34_bc34__testmultiplegenomes.RAST.CDS.2169 or Lelliottia_amnigena_S34_bc34__testmultiplegenomes.RAST.CDS.2167 or Lelliottia_amnigena_S34_bc34__testmultiplegenomes.RAST.CDS.2168 or Lelliottia_amnigena_S34_bc34__testmultiplegenomes.RAST.CDS.4311 or Lelliottia_amnigena_S34_bc34__testmultiplegenomes.RAST.CDS.2170) and Lelliottia_amnigena_S34_bc34__testmultiplegenomes.RAST.CDS.2166 and Lelliottia_amnigena_S34_bc34__testmultiplegenomes.RAST.CDS.4312.
- 5 H+ + 3 NADPH + Nitrite → 2 H2O + Ammonium + 3 NADP+ in the cytosol. Nitrite reductase NADPH (EC 1.7.1.4), encoded by Lelliottia_amnigena_S34_bc34__testmultiplegenomes.RAST.CDS.4312 or (Lelliottia_amnigena_S34_bc34__testmultiplegenomes.RAST.CDS.4311 or Lelliottia_amnigena_S34_bc34__testmultiplegenomes.RAST.CDS.2170 or Lelliottia_amnigena_S34_bc34__testmultiplegenomes.RAST.CDS.2167 or Lelliottia_amnigena_S34_bc34__testmultiplegenomes.RAST.CDS.2168 or Lelliottia_amnigena_S34_bc34__testmultiplegenomes.RAST.CDS.2169).
- H+ + NADH + 2 Nitric oxide → H2O + NAD+ + Nitrous oxide in the cytosol. nitrous oxide NAD plus oxidoreductase (EC 1.7.1.14), encoded by Lelliottia_amnigena_S34_bc34__testmultiplegenomes.RAST.CDS.3496.
- 2 H+ + cbmt → CO2 + Ammonium in the cytosol. carbamate hydro lyase (EC 3.5.1.110, 4.2.1.104), encoded by unknown gene.

Genes: Lelliottia_amnigena_S34_bc34__testmultiplegenomes.RAST.CDS.1112, Lelliottia_amnigena_S34_bc34__testmultiplegenomes.RAST.CDS.5717, Lelliottia_amnigena_S34_bc34__testmultiplegenomes.RAST.CDS.4201, Lelliottia_amnigena_S34_bc34__testmultiplegenomes.RAST.CDS.509, Lelliottia_amnigena_S34_bc34__testmultiplegenomes.RAST.CDS.2169, Lelliottia_amnigena_S34_bc34__testmultiplegenomes.RAST.CDS.2167, Lelliottia_amnigena_S34_bc34__testmultiplegenomes.RAST.CDS.2168, Lelliottia_amnigena_S34_bc34__testmultiplegenomes.RAST.CDS.4311, Lelliottia_amnigena_S34_bc34__testmultiplegenomes.RAST.CDS.2170, Lelliottia_amnigena_S34_bc34__testmultiplegenomes.RAST.CDS.2166, Lelliottia_amnigena_S34_bc34__testmultiplegenomes.RAST.CDS.4312, Lelliottia_amnigena_S34_bc34__testmultiplegenomes.RAST.CDS.3496